Gut microbiome atlas model msp_1353: Thiamine metabolism
Organism: unclassified Clostridium (metagenomic species pangenome msp_1353)
9 reactions.
The model file names no subsystems; reactions are grouped by the subsystem or pathway that their identifiers have in BiGG, VMH, KEGG or MetaCyc, so a group may be only a fragment of its pathway.

1. ATP:4-amino-5-hydroxymethyl-2-methylpyrimidine 5-phosphotransferase, EC 2.7.1.49
   ATP + Toxopyrimidine => ADP + 4-Amino-5-phosphomethyl-2-methylpyrimidine  (cytosol)

2. ATP:4-amino-2-methyl-5-phosphomethylpyrimidine phosphotransferase, EC 2.7.4.7
   ATP + 4-Amino-5-phosphomethyl-2-methylpyrimidine <=> ADP + 4-Amino-2-methyl-5-diphosphomethylpyrimidine  (cytosol)

3. 2-Methyl-4-amino-5-hydroxymethylpyrimidine-diphosphate:4-methyl-5-, EC 2.5.1.3
   H+ + 4-Methyl-5--2-phosphoethyl-thiazole + 4-Amino-2-methyl-5-diphosphomethylpyrimidine <=> PPi + Thiamine phosphate  (cytosol)

4. thiamin phosphatase, extracellular, EC 3.1.3.-, 3.1.3.2
   H2O + Thiamine phosphate => Phosphate + H+ + Thiamin  (cytosol)

5. ATP:thiamin pyrophosphotransferase, EC 2.7.6.2
   ATP + Thiamin => AMP + TPP  (cytosol)

6. ATP:thiamin pyrophosphotransferase, EC 2.7.4.15, 2.7.6.2
   ATP + TPP <=> ADP + Thiamin triphosphate  (cytosol)

7. ATP:4-methyl-5-(2-hydroxyethyl)-thiazole 2-phosphotransferase, EC 2.7.1.50
   ATP + 4-Methyl-5--2-hydroxyethyl-thiazole => ADP + 4-Methyl-5--2-phosphoethyl-thiazole  (cytosol)

8. 1-Deoxy-D-xylulose-5-phosphate pyruvate-lyase (carboxylating), EC 2.2.1.7
   Pyruvate + H+ + Glyceraldehyde3-phosphate => CO2 + 1-deoxy-D-xylulose5-phosphate  (cytosol)

9. L-cysteine:[ThiI] sulfurtransferase, EC 2.8.1.7
   L-Cysteine + C15811 <=> L-Alanine + C15812  (cytosol)